Phenylalanine, tyrosine and tryptophan biosynthesis in Pseudolactococcus plantarum NBRC 100936
Subsystem of 1348632.3 (emmamglass/ProbioticsAndWomensHealth), a genome-scale metabolic model of Pseudolactococcus plantarum NBRC 100936. It holds 19 reactions and 33 genes.
The model file names no subsystems; reactions are grouped by the subsystem or pathway that their identifiers have in BiGG, VMH, KEGG or MetaCyc, so a group may be only a fragment of its pathway.
Gene identifiers with a prefix, such as amim:MIM_c06300, appear to be sequence matches in KEGG and can belong to other species.

1. L-Arogenate hydro-lyase (decarboxylating) (rxn19253_c), EC 4.2.1.51, 4.2.1.91
   H+ + Pretyrosine => H2O + CO2 + L-Phenylalanine  (cytosol)
   Genes: amim:MIM_c06300 or ful:C4N20_13790 or fva:FV113G1_16900 or vsa:VSAL_I1534 or pfo:Pfl01_3814 or sew:SeSA_A0714 or pub:SAR11_1068 or apm:HIMB5_00007260 or sri:SELR_07540 or lpk:LACPI_1173 or rhz:RHPLAN_60260 or azc:AZC_2410 or svc:STVA_04140

2. ATP:shikimate 3-phosphotransferase (rxn38710_c), EC 2.7.1.71
   Shikimate + ATP <=> ADP + H+ + 3-phosphoshikimate  (cytosol)
   Genes: lpk:LACPI_1172

3. 3-Phosphoshikimate 1-Carboxyvinyltransferase (rxn33166_c), EC 2.5.1.19
   3-phosphoshikimate + Phosphoenolpyruvate => 5-O--1-Carboxyvinyl-3-phosphoshikimate + Phosphate  (cytosol)
   Genes: rar:RIA_1481 or lpk:LACPI_1125

4. Chorismate Synthase (rxn32460_c), EC 4.2.3.5
   5-O--1-Carboxyvinyl-3-phosphoshikimate => Phosphate + Chorismate  (cytosol)
   Genes: lpk:LACPI_1123

5. ANS (rxn38043_c), EC 4.1.3.27
   L-Glutamine + Chorismate => Anthranilate + Pyruvate + L-Glutamate + H+  (cytosol)
   Genes: lpk:LACPI_0905 or lpk:LACPI_0906 or sen:SACE_5354

6. ANPRT (rxn38274_c), EC 2.4.2.18
   Anthranilate + PRPP => N-5-phosphoribosyl-anthranilate + PPi + H+  (cytosol)
   Genes: lrn:CMV25_01320

7. Pra Isomerase (rxn28082_c), EC 5.3.1.24
   N-5-phosphoribosyl-anthranilate <=> 1-(2-carboxyphenylamino)-1-deoxyribulose 5-phosphate  (cytosol)
   Genes: lpk:LACPI_0910

8. 1-(2-Carboxyphenylamino)-1-deoxy-D-ribulose-5-phosphate (rxn33706_c), EC 4.1.1.48
   1-(2-carboxyphenylamino)-1-deoxyribulose 5-phosphate + H+ => Indoleglycerol phosphate + H2O + CO2  (cytosol)
   Genes: lrn:CMV25_01315

9. (1S,2R)-1-C-(Indol-3-Yl)Glycerol 3-Phosphate D-Glyceraldehyde-3-Phosphate-Lyase (rxn33281_c), EC 4.1.2.8, 4.2.1.20
   Indoleglycerol phosphate <=> indol + Glyceraldehyde3-phosphate  (cytosol)
   Genes: lpk:LACPI_0913 or lpk:LACPI_0911

10. L-Serine hydro-lyase (adding indoleglycerol-phosphate) (rxn30979_c), EC 4.2.1.122, 4.2.1.20
   L-Serine + indol => L-Tryptophan + H2O  (cytosol)
   Genes: lpk:LACPI_0913 or lpk:LACPI_0911

11. Chorismate Pyruvate-Lyase (Amino-Accepting; Anthranilate-Forming) (rxn32242_c), EC 4.1.3.27
   NH3 + Chorismate => H2O + Pyruvate + H+ + Anthranilate  (cytosol)
   Genes: lpk:LACPI_0905 or lpk:LACPI_0906 or sen:SACE_5354

12. Chorismate Mutase (rxn33299_c), EC 5.4.99.5
   Chorismate => Prephenate  (cytosol)
   Genes: lrn:CMV25_03625

13. Prephenate Dehydratase (rxn33346_c), EC 4.2.1.51, 4.2.1.91
   Prephenate + H+ => Phenylpyruvate + H2O + CO2  (cytosol)
   Genes: amim:MIM_c06300 or ful:C4N20_13790 or fva:FV113G1_16900 or vsa:VSAL_I1534 or pfo:Pfl01_3814 or sew:SeSA_A0714 or pub:SAR11_1068 or apm:HIMB5_00007260 or sri:SELR_07540 or lpk:LACPI_1173 or rhz:RHPLAN_60260 or azc:AZC_2410 or svc:STVA_04140

14. Prephenate Dehydrogenase (rxn33078_c), EC 1.3.1.12
   NAD + Prephenate => NADH + CO2 + p-hydroxyphenylpyruvate  (cytosol)
   Genes: lpk:LACPI_1124

15. L-arogenate:2-oxoglutarate aminotransferase (rxn37694_c), EC 2.6.1.57, 2.6.1.78
   Oxaloacetate + Pretyrosine <=> L-Aspartate + Prephenate  (cytosol)
   Genes: mdv:C5Q96_00430

16. Shikimate 5-Dehydrogenase (rxn27110_c), EC 1.1.1.25, 1.1.1.282
   NADP + Shikimate <=> 3-Dehydroshikimate + NADPH + H+  (cytosol)
   Genes: lpk:LACPI_1120

17. 3-DEHYDROQUINATE-DEHYDRATASE-RXN (rxn30580_c), EC 4.2.1.10
   5-Dehydroquinate <=> H2O + 3-Dehydroshikimate  (cytosol)
   Genes: lrn:CMV25_09675

18. Dahpsyn-Rxn.N (rxn38069_c), EC 2.5.1.54, 4.1.2.15
   D-Erythrose4-phosphate + H2O + Phosphoenolpyruvate => Phosphate + DAHP  (cytosol)
   Genes: lpk:LACPI_2025 or lpk:LACPI_2024

19. 3-Dehydroquinate-Synthase-Rxn.D (rxn32559_c), EC 4.2.3.4
   DAHP => 5-Dehydroquinate + Phosphate  (cytosol)
   Genes: lpk:LACPI_1122

Genes: amim:MIM_c06300, ful:C4N20_13790, fva:FV113G1_16900, vsa:VSAL_I1534, pfo:Pfl01_3814, sew:SeSA_A0714, pub:SAR11_1068, apm:HIMB5_00007260, sri:SELR_07540, lpk:LACPI_1173, rhz:RHPLAN_60260, azc:AZC_2410, svc:STVA_04140, lrn:CMV25_01315, rar:RIA_1481, lpk:LACPI_1125, lpk:LACPI_0905, lpk:LACPI_0906, sen:SACE_5354, lpk:LACPI_1172, lpk:LACPI_1122, lpk:LACPI_0913, lpk:LACPI_0911, lpk:LACPI_1120, lpk:LACPI_1124, lpk:LACPI_2025, lpk:LACPI_2024, lrn:CMV25_01320, mdv:C5Q96_00430, lrn:CMV25_03625, lpk:LACPI_1123, lpk:LACPI_0910, lrn:CMV25_09675